Organism: Arabidopsis thaliana
Source: MapMan bin assignment (MapMan store resource 532)

Genes assigned to this bin (1):
- CRR6 (chlororespiratory reduction 6)

MapMan bin: Photosynthesis > photophosphorylation > chlororespiration > NADH dehydrogenase-like (NDH) complex > assembly and maintenance > assembly factor (CRR6)
Identifier: 1.1.8.1.6.5
Parent bin: Photosynthesis > photophosphorylation > chlororespiration > NADH dehydrogenase-like (NDH) complex > assembly and maintenance
